Ifi30
Organism: Mus musculus (translated from human by orthology)
Identifier: Q9ESY9
Protein name: Gamma-interferon-inducible lysosomal thiol reductase

Regulation collected from pathway and interaction resources:
1. Stat1 represses transcription of Ifi30 [ExTRI, NTNU.Curated, PAZAR, DoRothEA confidence D; PMID 21039465]